# External stimuli response > light

Organism: Arabidopsis thaliana
Source: MapMan bin assignment (MapMan store resource 532)

External stimuli response > light > red/far red light (25):
- EID1 (F-box family protein)
- SPA1 (SPA (suppressor of phyA-105) protein family)
- MYB45 (myb domain protein 45)
- FAR1
- PHYD (phytochrome D)
- PHYB (phytochrome B)
- PIF4 (phytochrome interacting factor 4)
- COP1 (Transducin/WD40 repeat-like superfamily protein)
- LAF1 (myb domain protein 18)
- FHY3 (far-red elongated hypocotyls 3)
- SRR1 (sensitivity to red light reduced protein (SRR1))
- PHYE (phytochrome E)
- AFR (Galactose oxidase/kelch repeat superfamily protein)
- FHL (far-red-elongated hypocotyl1-like protein)
- SPA4 (SPA1-related 4)
- SPA2 (SPA1-related 2)
- PHYC (phytochrome C)
- PIL6 (phytochrome interacting factor 3-like 6)
- PHYA (phytochrome A)
- AT1G30090 (Galactose oxidase/kelch repeat superfamily protein)
- MYB19 (myb domain protein 19)
- FHY1
- PIL5 (phytochrome interacting factor 3-like 5)
- PIF3 (phytochrome interacting factor 3)
- GIL1 (glucose-6-phosphate isomerase, putative (DUF641))

External stimuli response > light > UV-A/blue light (34):
PHOT1, CRY2, PLPB, PKS4, AT1G18810, CRY3, AT3G07340, FKF1, BEE1, PKS1, BPEp, HBI1, AT5G50915, CRY1, CES, PKS2, AT3G44450, AT5G62610, AT1G68920, ZTL, BEE2, AT4G14480, AT3G23690, AT3G52740, LKP2,
AT5G48560, BEE3, GI, PHOT2, CIB1, AT1G10120, RPT2, AT2G42300, CIB5

External stimuli response > light > UV-B light (5):
HY5, HYH, RUP1, RUP2, UVR8

Identifier: 26.1
Parent bin: External stimuli response
Child terms with annotated genes: External stimuli response > light > red/far red light (25); External stimuli response > light > UV-A/blue light (34); External stimuli response > light > UV-B light (5)
